Organism: Streptomyces paromomycinus. Proteins placed by automatic annotation (unreviewed entries).

Sub-pathway: cob(II)yrinate a,c-diamide from precorrin-2 (aerobic route)
Step 9 of 10: hydrogenobyrinic acid a,c-diamide synthase (glutamine-hydrolyzing) (EC 6.3.5.9). Genes: cobB (GKJPGBOP_06491, A0A401WBV0)
  hydrogenobyrinate + 2 L-glutamine + 2 ATP + 2 H2O = hydrogenobyrinate a,c-diamide + 2 L-glutamate + 2 ADP + 2 phosphate + 2 H(+) [RHEA:12544]

Sub-pathway: cob(II)yrinate a,c-diamide from sirohydrochlorin (anaerobic route)
Step 6 of 10: cobalt-precorrin-5B (C(1))-methyltransferase (EC 2.1.1.195). Genes: cbiD (GKJPGBOP_04281, A0A401W5M8)
  Co-precorrin-5B + S-adenosyl-L-methionine = Co-precorrin-6A + S-adenosyl-L-homocysteine [RHEA:26285]

Sub-pathway: adenosylcobalamin from cob(II)yrinate a,c-diamide
Step 2 of 7: corrinoid adenosyltransferase (EC 2.5.1.17). Genes: GKJPGBOP_02657 (A0A401W121)
  2 cob(II)yrinate a,c diamide + reduced [electron-transfer flavoprotein] + 2 ATP = 2 adenosylcob(III)yrinate a,c-diamide + 2 triphosphate + oxidized [electron-transfer flavoprotein] + 3 H(+) [RHEA:11528]
  2 cob(II)alamin + reduced [electron-transfer flavoprotein] + 2 ATP = 2 adenosylcob(III)alamin + 2 triphosphate + oxidized [electron-transfer flavoprotein] + 3 H(+) [RHEA:28671]
Step 5 of 7: adenosylcobinamide-phosphate guanylyltransferase (EC 2.7.7.62); adenosylcobinamide kinase (EC 2.7.1.156). Genes: GKJPGBOP_06137 (A0A401WAP5)
  adenosylcob(III)inamide phosphate + GTP + H(+) = adenosylcob(III)inamide-GDP + diphosphate [RHEA:22712]
  adenosylcob(III)inamide + ATP = adenosylcob(III)inamide phosphate + ADP + H(+) [RHEA:15769]
  adenosylcob(III)inamide + GTP = adenosylcob(III)inamide phosphate + GDP + H(+) [RHEA:15765]
Step 7 of 7: adenosylcobinamide-GDP ribazoletransferase (EC 2.7.8.26). Genes: cobS (GKJPGBOP_06131, A0A401WAS2)
  alpha-ribazole + adenosylcob(III)inamide-GDP = adenosylcob(III)alamin + GMP + H(+) [RHEA:16049]
  alpha-ribazole 5'-phosphate + adenosylcob(III)inamide-GDP = adenosylcob(III)alamin 5'-phosphate + GMP + H(+) [RHEA:23560]

Not placed at a step:
Other members. Genes: GKJPGBOP_04294 (A0A401W5H4), cobL (GKJPGBOP_04278, A0A401W5I8), GKJPGBOP_04282 (A0A401W5K6), cobM (GKJPGBOP_04279, A0A401W5L1), cobH (GKJPGBOP_04295, A0A401W5Q5), cobD (GKJPGBOP_06495, A0A401WBM2), cobQ (GKJPGBOP_06494, A0A401WBQ0), GKJPGBOP_06911 (A0A401WCU4)

Pathway: adenosylcobalamin biosynthesis (cofactor biosynthesis) in Streptomyces paromomycinus.
